Phytoene biosynthesis in Propionicimonas paludicola

Class: Carotenoid biosynthesis. Proteins placed by automatic annotation (unreviewed entries).

Other members. Genes: ATK74_0103 (A0A2A9CMF4)
